Pathway: Lysine biosynthesis - Clostridium baratii
KEGG pathway cbv00300
Organism: Clostridium baratii (Prokaryotes > Bacteria > Clostridia > Clostridium)
The steps and any description are KEGG's general ones. This genome's genes are matched to them by orthology.
Class: Metabolism > Amino acid metabolism

## Lysine biosynthesis, DAP dehydrogenase pathway, aspartate => lysine (module M00526, complete in this genome)
(1) L-Aspartate => 4-Phospho-L-aspartate. ATP + L-Aspartate <=> ADP + 4-Phospho-L-aspartate (R00480, EC 2.7.2.4). Catalysed by aspartate kinase: U729_2778.
(2) 4-Phospho-L-aspartate => L-Aspartate 4-semialdehyde. L-Aspartate 4-semialdehyde + Orthophosphate + NADP+ <=> 4-Phospho-L-aspartate + NADPH + H+ (R02291, EC 1.2.1.11). Catalysed by aspartate-semialdehyde dehydrogenase: asd (U729_2908).
(3) L-Aspartate 4-semialdehyde => (2S,4S)-4-Hydroxy-2,3,4,5-tetrahydrodipicolinate. L-Aspartate 4-semialdehyde + Pyruvate <=> (2S,4S)-4-Hydroxy-2,3,4,5-tetrahydrodipicolinate + H2O (R10147, EC 4.3.3.7). Catalysed by 4-hydroxy-tetrahydrodipicolinate synthase: dapA (U729_2909).
(4) (2S,4S)-4-Hydroxy-2,3,4,5-tetrahydrodipicolinate => 2,3,4,5-Tetrahydrodipicolinate. 2,3,4,5-Tetrahydrodipicolinate + NAD+ + H2O <=> (2S,4S)-4-Hydroxy-2,3,4,5-tetrahydrodipicolinate + NADH + H+ (R04198, EC 1.17.1.8). Catalysed by 4-hydroxy-tetrahydrodipicolinate reductase: dapB (U729_2910). Alternatively: 2,3,4,5-Tetrahydrodipicolinate + NADP+ + H2O <=> (2S,4S)-4-Hydroxy-2,3,4,5-tetrahydrodipicolinate + NADPH + H+ (R04199, EC 1.17.1.8). Catalysed by 4-hydroxy-tetrahydrodipicolinate reductase: dapB.
(5) 2,3,4,5-Tetrahydrodipicolinate => L-2-Amino-6-oxoheptanedioate. L-2-Amino-6-oxoheptanedioate <=> 2,3,4,5-Tetrahydrodipicolinate + H2O (R04336). Non-enzymatic.
(6) L-2-Amino-6-oxoheptanedioate <=> meso-2,6-Diaminoheptanedioate. meso-2,6-Diaminoheptanedioate + NADP+ + H2O <=> L-2-Amino-6-oxoheptanedioate + Ammonia + NADPH + H+ (R02755, EC 1.4.1.16). Catalysed by diaminopimelate dehydrogenase: U729_1583.
(7) meso-2,6-Diaminoheptanedioate => L-Lysine. meso-2,6-Diaminoheptanedioate <=> L-Lysine + CO2 (R00451, EC 4.1.1.20). Catalysed by diaminopimelate decarboxylase: lysA (U729_606).

## Lysine biosynthesis, succinyl-DAP pathway, aspartate => lysine (module M00016, partly present)
(1) L-Aspartate => 4-Phospho-L-aspartate. Reaction R00480 (U729_2778), as in step 1 of module M00526.
(2) 4-Phospho-L-aspartate => L-Aspartate 4-semialdehyde. Reaction R02291 (asd), as in step 2 of module M00526.
(3) L-Aspartate 4-semialdehyde => (2S,4S)-4-Hydroxy-2,3,4,5-tetrahydrodipicolinate. Reaction R10147 (dapA), as in step 3 of module M00526.
(4) (2S,4S)-4-Hydroxy-2,3,4,5-tetrahydrodipicolinate => 2,3,4,5-Tetrahydrodipicolinate. Reaction R04198 (dapB), as in step 4 of module M00526. Alternatively: Reaction R04199 (dapB), as in step 4 of module M00526.
(5) 2,3,4,5-Tetrahydrodipicolinate => N-Succinyl-2-L-amino-6-oxoheptanedioate. Succinyl-CoA + 2,3,4,5-Tetrahydrodipicolinate + H2O <=> CoA + N-Succinyl-2-L-amino-6-oxoheptanedioate (R04365, EC 2.3.1.117). Catalysed by 2,3,4,5-tetrahydropyridine-2,6-dicarboxylate N-succinyltransferase: dapD (U729_2917).
(6) N-Succinyl-2-L-amino-6-oxoheptanedioate <=> N-Succinyl-LL-2,6-diaminoheptanedioate. N-Succinyl-LL-2,6-diaminoheptanedioate + 2-Oxoglutarate <=> N-Succinyl-2-L-amino-6-oxoheptanedioate + L-Glutamate (R04475, EC 2.6.1.17). Catalysed by acetylornithine/N-succinyldiaminopimelate aminotransferase: argD (U729_405).
(7) N-Succinyl-LL-2,6-diaminoheptanedioate => LL-2,6-Diaminoheptanedioate. Reaction R02734. No gene is listed for this step.
(8) LL-2,6-Diaminoheptanedioate <=> meso-2,6-Diaminoheptanedioate (R02735, EC 5.1.1.7). Catalysed by diaminopimelate epimerase: dapF (U729_2639).
(9) meso-2,6-Diaminoheptanedioate => L-Lysine. Reaction R00451 (lysA), as in step 7 of module M00526.

## Further reactions
- meso-2,6-Diaminoheptanedioate => UDP-N-acetylmuramoyl-L-alanyl-gamma-D-glutamyl-meso-2,6-diaminopimelate. ATP + UDP-N-acetylmuramoyl-L-alanyl-D-glutamate + meso-2,6-Diaminoheptanedioate <=> ADP + Orthophosphate + UDP-N-acetylmuramoyl-L-alanyl-gamma-D-glutamyl-meso-2,6-diaminopimelate (R02788, EC 6.3.2.13). Catalysed by UDP-N-acetylmuramoyl-L-alanyl-D-glutamate--2,6-diaminopimelate ligase: murE (U729_2872).
- UDP-N-acetylmuramoyl-L-alanyl-gamma-D-glutamyl-meso-2,6-diaminopimelate => UDP-N-acetylmuramoyl-L-alanyl-D-glutamyl-6-carboxy-L-lysyl-D-alanyl-D-alanine. ATP + UDP-N-acetylmuramoyl-L-alanyl-gamma-D-glutamyl-meso-2,6-diaminopimelate + D-Alanyl-D-alanine <=> ADP + Orthophosphate + UDP-N-acetylmuramoyl-L-alanyl-D-glutamyl-6-carboxy-L-lysyl-D-alanyl-D-alanine (R04617, EC 6.3.2.10). Catalysed by UDP-N-acetylmuramoyl-tripeptide--D-alanyl-D-alanine ligase: murF (U729_2871).
- L-Homoserine <=> L-Aspartate 4-semialdehyde. L-Homoserine + NAD+ <=> L-Aspartate 4-semialdehyde + NADH + H+ (R01773, EC 1.1.1.3). Catalysed by homoserine dehydrogenase: U729_3007.
- L-Homoserine <=> L-Aspartate 4-semialdehyde. L-Homoserine + NADP+ <=> L-Aspartate 4-semialdehyde + NADPH + H+ (R01775, EC 1.1.1.3). Catalysed by homoserine dehydrogenase: U729_3007.

## Compounds on the reference map, across all species
Acetyl-CoA; 2-Oxoglutarate; L-Lysine; L-Aspartate; L-Homoserine; 2-Oxoadipate; L-Aspartate 4-semialdehyde; N6-(L-1,3-Dicarboxypropyl)-L-lysine; LL-2,6-Diaminoheptanedioate; meso-2,6-Diaminoheptanedioate; L-2-Aminoadipate; (R)-2-Hydroxybutane-1,2,4-tricarboxylate; 4-Phospho-L-aspartate; L-2-Amino-6-oxoheptanedioate; 2,3,4,5-Tetrahydrodipicolinate; (Z)-But-1-ene-1,2,4-tricarboxylate; L-2-Aminoadipate 6-semialdehyde; N6-Acetyl-LL-2,6-diaminoheptanedioate; N-Succinyl-LL-2,6-diaminoheptanedioate; N-Succinyl-2-L-amino-6-oxoheptanedioate; UDP-N-acetylmuramoyl-L-alanyl-gamma-D-glutamyl-meso-2,6-diaminopimelate; UDP-N-acetylmuramoyl-L-alanyl-D-glutamyl-6-carboxy-L-lysyl-D-alanyl-D-alanine; alpha-Aminoadipoyl-S-acyl enzyme; N-Acetyl-L-2-amino-6-oxopimelate; L-2-Aminoadipate adenylate; Homoisocitrate; L-Pyrrolysine; LysW-gamma-L-alpha-aminoadipate; LysW-gamma-L-alpha-aminoadipyl 6-phosphate; LysW-gamma-L-alpha-aminoadipate 6-semialdehyde; LysW-gamma-L-lysine; (2S,4S)-4-Hydroxy-2,3,4,5-tetrahydrodipicolinate; (2R,3R)-3-Methylornithine; (2R,3R)-3-Methylornithinyl-N6-lysine; (2R,3R)-3-Methylglutamyl-5-semialdehyde-N6-lysine

## Modules complete in this genome
- Lysine biosynthesis, DAP dehydrogenase pathway, aspartate => lysine (M00526)

## Related pathways
- Glycolysis / Gluconeogenesis; Citrate cycle (TCA cycle); Alanine, aspartate and glutamate metabolism; Glycine, serine and threonine metabolism; Lysine degradation; Peptidoglycan biosynthesis; Pyruvate metabolism
